A KEGG organism pathway
Organism: Poecilia reticulata (guppy) (Eukaryotes > Animals > Fishes > other Teleostei)
Derived from the reference map by orthology, which does not show that the pathway is active here.

## Reactions
  L-Selenocysteine => L-Alanine + Hydrogen selenide. L-Selenocysteine + Reduced acceptor <=> Hydrogen selenide + L-Alanine + Acceptor (R03599, EC 4.4.1.16). Catalysed by selenocysteine lyase: scly (103463955).
  Hydrogen selenide => Selenophosphoric acid. ATP + Hydrogen selenide + H2O <=> AMP + Selenophosphoric acid + Orthophosphate (R03595, EC 2.7.9.3). Catalysed by selenide, water dikinase: sephs1 (103466040), sephs3 (103466942).
  O-Phosphoseryl-tRNA(Sec) + Selenophosphoric acid => L-Selenocysteinyl-tRNA(Sec). O-Phosphoseryl-tRNA(Sec) + Selenophosphoric acid + H2O <=> L-Selenocysteinyl-tRNA(Sec) + 2 Orthophosphate (R08224, EC 2.9.1.2). Catalysed by O-phospho-L-seryl-tRNASec:L-selenocysteinyl-tRNA synthase: sepsecs (103480697).
  Selenate => Adenylyl selenate. ATP + Selenate <=> Diphosphate + Adenylyl selenate (R04929, EC 2.7.7.4). Catalysed by 3'-phosphoadenosine 5'-phosphosulfate synthase: papss1 (103472700), 103476794.
  Se-Methyl-L-selenocysteine => Methaneselenol. Se-Methyl-L-selenocysteine + H2O <=> Pyruvate + Ammonia + Methaneselenol (R09366, EC 4.4.1.1, 4.4.1.13). Catalysed by kynurenine---oxoglutarate transaminase / cysteine-S-conjugate beta-lyase / glutamine---phenylpyruvate transaminase: kyat3 (103463971), kyat1 (103473416); cystathionine gamma-lyase: cth (103463490).
  Se-Methyl-L-selenocysteine => Methylselenopyruvate. Se-Methyl-L-selenocysteine + 4-Methylthio-2-oxobutanoic acid <=> Methylselenopyruvate + L-Methionine (R09373, EC 2.6.1.-). Catalysed by kynurenine---oxoglutarate transaminase / cysteine-S-conjugate beta-lyase / glutamine---phenylpyruvate transaminase: kyat3, kyat1.
  L-Selenocystathionine => Selenohomocysteine. L-Selenocystathionine + H2O <=> Selenohomocysteine + Ammonia + Pyruvate (R04941, EC 4.4.1.13). Catalysed by kynurenine---oxoglutarate transaminase / cysteine-S-conjugate beta-lyase / glutamine---phenylpyruvate transaminase: kyat3, kyat1.
  Selenohomocysteine => L-Selenomethionine. Selenohomocysteine + 5-Methyltetrahydropteroyltri-L-glutamate <=> L-Selenomethionine + Tetrahydropteroyltri-L-glutamate (R09365, EC 2.1.1.13). Catalysed by 5-methyltetrahydrofolate--homocysteine methyltransferase: mtr (103482118).
  L-Selenomethionine => Methaneselenol. L-Selenomethionine + H2O <=> Methaneselenol + Ammonia + 2-Oxobutanoate (R04770, EC 4.4.1.1). Catalysed by cystathionine gamma-lyase: cth.
  L-Selenomethionine => Selenomethionyl-tRNA(Met). ATP + L-Selenomethionine + tRNA(Met) <=> AMP + Diphosphate + Selenomethionyl-tRNA(Met) (R04773, EC 6.1.1.10). Catalysed by methionyl-tRNA synthetase: mars1 (103464403), mars2 (103471524).
  Selenite => Hydrogen selenide. Hydrogen selenide + 3 NADP+ + 3 H2O <=> Selenite + 3 NADPH + 5 H+ (R03596, EC 1.8.1.9). Catalysed by thioredoxin reductase (NADPH): txnrd3 (103465416), txnrd2.2 (103469744).
  L-Seryl-tRNA(Sec) => O-Phosphoseryl-tRNA(Sec). L-Seryl-tRNA(Sec) + ATP <=> O-Phosphoseryl-tRNA(Sec) + ADP (R08223, EC 2.7.1.164). Catalysed by O-phosphoseryl-tRNA(Sec) kinase: pstk (103481583).
  Methylselenic acid => Methaneselenol. 2 NADPH + 2 H+ + Methylselenic acid <=> 2 NADP+ + 2 H2O + Methaneselenol (R09372, EC 1.8.1.9). Catalysed by thioredoxin reductase (NADPH): txnrd3, txnrd2.2.

Name of this pathway: Selenocompound metabolism - Poecilia reticulata (guppy)
KEGG pathway pret00450
Class: Metabolism > Metabolism of other amino acids
